# Pentose and glucuronate interconversions - Streptomyces yunnanensis
KEGG pathway syun00040
Organism: Streptomyces yunnanensis (Prokaryotes > Bacteria > Actinomycetota > Streptomyces)
The steps and any description are KEGG's general ones. This genome's genes are matched to them by orthology.
Class: Metabolism > Carbohydrate metabolism

Reactions:
  UDP-glucose <=> UDP-glucuronate. UDP-glucose + H2O + 2 NAD+ <=> UDP-glucuronate + 2 NADH + 2 H+ (R00286, EC 1.1.1.22). Catalysed by UDPglucose 6-dehydrogenase: MOV08_25405.
  D-Xylulose <=> D-Xylulose 5-phosphate. ATP + D-Xylulose <=> ADP + D-Xylulose 5-phosphate (R01639, EC 2.7.1.17). Catalysed by xylulokinase: xylB (MOV08_08090), MOV08_28130, xylB (MOV08_42125).
  D-Glucose 1-phosphate => UDP-glucose. UTP + D-Glucose 1-phosphate <=> Diphosphate + UDP-glucose (R00289, EC 2.7.7.9). Catalysed by UTP--glucose-1-phosphate uridylyltransferase: galU (MOV08_24590).
  2,5-Dioxopentanoate => 2-Oxoglutarate. 2,5-Dioxopentanoate + NAD+ + H2O <=> 2-Oxoglutarate + NADH + H+ (R11768, EC 1.2.1.-). Catalysed by alpha-ketoglutaric semialdehyde dehydrogenase: MOV08_07545.
  D-Ribulose 5-phosphate <=> D-Xylulose 5-phosphate (R01529, EC 5.1.3.1). Catalysed by ribulose-phosphate 3-epimerase: rpe (MOV08_33475).
  D-Ribulose <=> D-Ribulose 5-phosphate. ATP + D-Ribulose <=> ADP + D-Ribulose 5-phosphate (R01526, EC 2.7.1.47). Catalysed by D-ribulokinase: MOV08_08140.
  D-Ribulose 1-phosphate <=> Glycerone phosphate + Glycolaldehyde (R12696, EC 4.1.2.17). Catalysed by L-fuculose-phosphate aldolase: MOV08_31005.
